One subsystem of SRR22360817_bin.21 (ParkinsonLab/Chicken_microbiome), a genome-scale metabolic model of Candidatus Gallimonas intestinavium: 15 reactions and 1 gene.

- H2O + NAD => 2 H+ + AMP + Nicotinamide ribonucleotide in the cytosol. NAD+ phosphohydrolase (EC 3.6.1.23, 3.6.1.9, 3.6.1.19), encoded by k141_100173_6461_5106.
- H2O + FAD => 2 H+ + AMP + FMN in the cytosol. FAD nucleotidohydrolase (EC 3.6.1.23, 3.6.1.9, 3.6.1.19), encoded by k141_100173_6461_5106.
- H2O + UDP-glucose => 2 H+ + UMP + Glucose-1-phosphate in the cytosol. UDP-glucose glucophosphohydrolase (EC 3.6.1.23, 3.6.1.9, 3.6.1.19), encoded by k141_100173_6461_5106.
- H2O + GTP => 2 H+ + PPi + GMP in the cytosol. GTP diphosphohydrolase (diphosphate-forming) (EC 3.6.1.23, 3.6.1.9, 3.6.1.19), encoded by k141_100173_6461_5106.
- H2O + 3-phosphoadenylylsulfate => 2 H+ + Adenosine 3-5-bisphosphate + Sulfate in the cytosol. 3'-phosphoadenylyl-sulfate sulfohydrolase (EC 3.6.1.23, 3.6.1.9, 3.6.1.19), encoded by k141_100173_6461_5106.
- H2O + UTP => 2 H+ + PPi + UMP in the cytosol. Uridine triphosphate pyrophosphohydrolase (EC 3.6.1.23, 3.6.1.9, 3.6.1.19), encoded by k141_100173_6461_5106.
- H2O + ITP => 2 H+ + PPi + IMP in the cytosol. Inosine 5'-triphosphate pyrophosphohydrolase (EC 3.6.1.23, 3.6.1.9, 3.6.1.19), encoded by k141_100173_6461_5106.
- H2O + dGTP => 2 H+ + PPi + dGMP in the cytosol. 2'-Deoxyguanosine 5'-triphosphate diphosphohydrolase (EC 3.6.1.23, 3.6.1.9, 3.6.1.19), encoded by k141_100173_6461_5106.
- H2O + dUTP => 2 H+ + PPi + dUMP in the cytosol. dUTP nucleotidohydrolase (EC 3.6.1.23, 3.6.1.9, 3.6.1.19), encoded by k141_100173_6461_5106.
- H2O + XTP => 2 H+ + PPi + XMP in the cytosol. XTP pyrophosphohydrolase (EC 3.6.1.23, 3.6.1.9, 3.6.1.19), encoded by k141_100173_6461_5106.
- H2O + Deamido-NAD => 2 H+ + AMP + Nicotinate ribonucleotide in the cytosol. Deamino-NAD+ nucleotidohydrolase (EC 3.6.1.23, 3.6.1.9, 3.6.1.19), encoded by k141_100173_6461_5106.
- H2O + Dephospho-CoA => 2 H+ + AMP + Phosphopantetheine in the cytosol. Dephospho-CoA nucleotidohydrolase (EC 3.6.1.23, 3.6.1.9, 3.6.1.19), encoded by k141_100173_6461_5106.
- H2O + dITP => 2 H+ + PPi + dIMP in the cytosol. 2'-Deoxyinosine-5'-triphosphate pyrophosphohydrolase (EC 3.6.1.23, 3.6.1.9, 3.6.1.19), encoded by k141_100173_6461_5106.
- H2O + Dinucleotide => 2 Mononucleotide in the cytosol. Dinucleotide nucleotidohydrolase (EC 3.6.1.23, 3.6.1.9, 3.6.1.19), encoded by k141_100173_6461_5106.
- H2O + 6-Thioinosine-5'-triphosphate => H+ + PPi + 6-Thioinosine 5'-monophosphate in the cytosol. inosine triphosphate pyrophosphatase (EC 3.6.1.23, 3.6.1.9, 3.6.1.19), encoded by k141_100173_6461_5106.

Subsystem: pyrimidine deoxyribonucleotides de novo biosynthesis III